Cationic antimicrobial peptide (CAMP) resistance - Arcobacter nitrofigilis
KEGG pathway ant01503
Organism: Arcobacter nitrofigilis (Prokaryotes > Bacteria > Campylobacterota > Arcobacter)
Projected from a reference pathway through KEGG orthologs, so not all of it need apply to this organism.
Class: Human Diseases > Drug resistance: antimicrobial

## Interactions and regulation (reference wiring, genes placed by orthology)
* Key: -> activation, -| inhibition, => induced expression, =| repressed expression, --- binding, -+- dissociation, ..> indirect effect, -/- lost interaction, ... state change.
* Arnit_0633 [acrA] group (Arnit_0633 [acrA], Arnit_0812 [acrA], Arnit_3024 [acrA], Arnit_3081 [acrA]) --- Arnit_0634 [acrB] group (Arnit_0634 [acrB], Arnit_0813 [acrB], Arnit_3025 [acrB], Arnit_3082 [acrB])
* the complex of Arnit_0633 [acrA] group + Arnit_0634 [acrB] group --- Arnit_0372 [tolC] group (Arnit_0372 [tolC], Arnit_1497 [tolC], Arnit_1947 [tolC], Arnit_2763 [tolC], Arnit_2850 [tolC], Arnit_3023 [tolC])
* Arnit_3006 [lpxA] -> KDO2-lipid A

## Genes
* Arnit_3134: sulfatase [K03760; EC 2.7.8.43]
* Arnit_0915: N-acetylmuramoyl-L-alanine amidase [K01448; EC 3.5.1.28]
* Arnit_2578: protease Do [K04771; EC 3.4.21.107]
* Arnit_0633: efflux transporter, RND family, MFP subunit [K03585]
* Arnit_0812: efflux transporter, RND family, MFP subunit [K03585]
* Arnit_3024: efflux transporter, RND family, MFP subunit [K03585]
* Arnit_3081: efflux transporter, RND family, MFP subunit [K03585]
* Arnit_0634: transporter, hydrophobe/amphiphile efflux-1 (HAE1) family [K18138]
* Arnit_0813: transporter, hydrophobe/amphiphile efflux-1 (HAE1) family [K18138]
* Arnit_3025: transporter, hydrophobe/amphiphile efflux-1 (HAE1) family [K18138]
* Arnit_3082: transporter, hydrophobe/amphiphile efflux-1 (HAE1) family [K18138]
* Arnit_0372: outer membrane efflux protein [K12340]
* Arnit_1497: outer membrane efflux protein [K12340]
* Arnit_1947: outer membrane efflux protein [K12340]
* Arnit_2763: conserved hypothetical protein [K12340]
* Arnit_2850: Outer membrane protein [K12340]
* Arnit_3023: outer membrane efflux protein [K12340]
* Arnit_3006: acyl-(acyl-carrier-protein)--UDP-N-acetylglucosa mineO-acyltransferase [K00677; EC 2.3.1.129]
